N-acetylneuraminate degradation in Halobacillus salinus

Class: Amino-sugar metabolism. Proteins placed by automatic annotation (unreviewed entries).

Sub-pathway: D-fructose 6-phosphate from N-acetylneuraminate
Step 5 of 5: glucosamine-6-phosphate deaminase (EC 3.5.99.6). Genes: nagB (E4663_01810, A0A4Z0H2Y2)
  alpha-D-glucosamine 6-phosphate + H2O = beta-D-fructose 6-phosphate + NH4(+) [RHEA:12172]
